RNA processing > RNA surveillance > mRNA deadenylation-dependent decay > mRNA deadenylation > CCR4-NOT complex > deadenylase component CAF1
Petunia axillaris, MapMan bin assignment (PLAZA 5.0)

Identifier: 16.4.2.1.2.2
Parent bin: RNA processing > RNA surveillance > mRNA deadenylation-dependent decay > mRNA deadenylation > CCR4-NOT complex

Genes assigned to this bin (3):
- Peaxi162Scf00224g00073
- Peaxi162Scf00419g00024
- Peaxi162Scf00755g00011
